Organism: Mus musculus (translated from human by orthology)
Evidence: text mining, prediction, high-throughput screens or automatic expansion of pathway diagrams; not curated as such by hand

Text-mined or predicted regulation:
1. Transcription factors without a cited paper, each regulates transcription of [this gene product]: Cebpa, Ctcf, Ets1, Foxa1, Foxp1, Gata3, Hnf4a, Spi1, Tal1, Tfap2c [PAZAR, DoRothEA confidence D]; Creb3l1, Hes1, Hmgn3, Kmt2a, Mbd3, Meis2, Mnt [ReMap, DoRothEA confidence D]; E2f1 [PAZAR, ReMap, DoRothEA confidence B]

Target: Sgk3
Identifier: Q9ERE3
Protein name: Serine/threonine-protein kinase Sgk3